Methionine salvage pathway

Organism: Ipomoea triloba
Source: Plant Reactome R-ITR-1119624; GO: L-methionine salvage (GO:0071267)

Inferred computationally, by protein orthology, from the curated rice pathway; names of forms and residue numbers follow that pathway's proteins.

Part of: Amino acid metabolism

Steps, following the curated links (steps without a link are placed after those that make their inputs):

(1) Methionine adenosyltransferase
Reaction: L-Met + ATP + H2O -> AdoMet + Pi + PPi
Takes place in: cytosol
Catalyst: LOC116002540, methionine adenosyltransferase activity (EC 2.5.1.6)
Where:
  L-Met = L-methionine zwitterion
  AdoMet = S-adenosyl-L-methionine zwitterion
Follows, from another pathway: 5-methyltetrahydropteroyltriglutamate--homocysteine S-methyltransferase (in S-adenosyl-L-methionine cycle)
Leads to: step 2

(2) 1-aminocyclopropane-1-carboxylate synthase
Reaction: AdoMet -> 5'-methylthioadenosine + 1-aminocyclopropane-1-carboxylate
Takes place in: cytosol
Catalyst: aminocyclopropane carboxylate synthetase, 1-aminocyclopropane-1-carboxylate synthase activity (EC 4.4.1.14)
Where:
  5'-methylthioadenosine = 5'-S-methyl-5'-thioadenosine
  1-aminocyclopropane-1-carboxylate = 1-aminocyclopropanecarboxylic acid
  aminocyclopropane carboxylate synthetase = any of LOC116030630, Homologues of aminocyclopropane carboxylase synthase (LOC_OS01G09700.1), Homologues of aminocyclopropane carboxylase synthase (LOC_OS03G51740.1)
  Homologues of aminocyclopropane carboxylase synthase (LOC_OS01G09700.1) = any of LOC115999540, LOC116012987, LOC116014164
  Homologues of aminocyclopropane carboxylase synthase (LOC_OS03G51740.1) = any of LOC115999979, LOC116027810, LOC116014004, itb06g22250
Leads to: step 3
Leads on, in another pathway, to: 1-aminocyclopropane-1-carboxylate oxidase (in Ethylene biosynthesis from methionine)

(3) Methylthioadenosine nucleosidase
Reaction: 5'-methylthioadenosine + H2O -> 5-methylthioribose + Ade
Takes place in: cytosol
Catalyst: Homologues of MTA/SAH nucleosidase (LOC_OS06G02220.1), methylthioadenosine nucleosidase activity (EC 3.2.2.16)
Where:
  5-methylthioribose = S-methyl-5-thio-D-ribose
  Ade = adenine
  Homologues of MTA/SAH nucleosidase (LOC_OS06G02220.1) = any of LOC115999016, LOC116032600

(4) 5-methylthioribose-1-phosphate isomerase
Reaction: 5-methylthioribose-1-phosphate -> 5-methylthioribulose-1-phosphate
Takes place in: cytosol
Catalyst: LOC116018845, S-methyl-5-thioribose-1-phosphate isomerase activity (EC 5.3.1.23)
Where:
  5-methylthioribose-1-phosphate = S-methyl-5-thio-alpha-D-ribose 1-phosphate
  5-methylthioribulose-1-phosphate = S-methyl-5-thio-D-ribulose 1-phosphate

Members (12): LOC115999016, LOC115999540, LOC115999979, LOC116002540, LOC116012987, LOC116014004, LOC116014164, LOC116018845, LOC116027810, LOC116030630, LOC116032600, itb06g22250